RNA processing > mRNA sequestration > mRNA-binding regulatory factor (TZF)
Musa acuminata, MapMan bin assignment (PLAZA 5.0)

Identifier: 16.8.2
Parent bin: RNA processing > mRNA sequestration

Genes assigned to this bin (28):
Ma06_g34580, Ma11_g06700, Ma07_g09150, Ma04_g06930, Ma04_g13890, Ma10_g22980, Ma07_g13500, Ma10_g27880, Ma04_g02680, Ma06_g02760, Ma04_g15370, Ma10_g21280, Ma08_g31790, Ma07_g28950, Ma05_g30610, Ma02_g18370, Ma00_g03800, Ma04_g39840, Ma01_g16320, Ma08_g26730, Ma06_g01990, Ma03_g30970, Ma11_g11490, Ma04_g18580, Ma07_g26540,
Ma03_g32850, Ma11_g23040, Ma10_g00390
